Pathway: ABC transporters - Anaerotignum sp. MB30-C6
KEGG pathway anv02010
Organism: Anaerotignum sp. MB30-C6 (Prokaryotes > Bacteria > Clostridia > Anaerotignum)
Genes are placed on KEGG's reference pathway by orthology. The organism may not use every step.
Class: Environmental Information Processing > Membrane transport

Interactions and regulation (reference wiring, genes placed by orthology):
Key: -> activation, -| inhibition, => induced expression, =| repressed expression, --- binding, -+- dissociation, ..> indirect effect, -/- lost interaction, ... state change.
Orthophosphate is linked to the complex of pstB + pstA + pstC + RBQ60_10555 [pstS] (relation type not given)
L-Glutamine is linked to the complex of RBQ60_02775 [glnQ] + RBQ60_02780 [glnH]/RBQ60_02785 [glnH]/RBQ60_02790 [glnH] (relation type not given)
4-Amino-5-hydroxymethyl-2-methylpyrimidine/N-Formyl-4-amino-5-aminomethyl-2-methylpyrimidine is linked to the complex of RBQ60_00455 [thiZ] + RBQ60_00460 [thiX] + RBQ60_00465 [thiY] (relation type not given)
Spermidine/Putrescine is linked to the complex of RBQ60_14920 [potA] + RBQ60_14925 [potB] + RBQ60_14930 [potC] + RBQ60_14935 [potD] (relation type not given)
L-Arginine/L-Lysine/L-Histidine is linked to the complex of RBQ60_09765 [artP] + RBQ60_09760 [artQ] + RBQ60_14510 [artR]/RBQ60_09755 [artR] (relation type not given)
Betaine/Choline/L-Proline is linked to the complex of RBQ60_03905 [opuA] + RBQ60_03900 [opuC] (relation type not given)
L-Valine/L-Leucine/L-Isoleucine is linked to the complex of RBQ60_00950 [livF] + RBQ60_00955 [livG] + RBQ60_00960 [livM] + RBQ60_00965 [livH] + RBQ60_00970 [livK] (relation type not given)
D-Methionine is linked to the complex of RBQ60_14805 [metN]/RBQ60_09410 [metN]/RBQ60_11855 [metN] + RBQ60_14800 [metI]/RBQ60_09405 [metI]/RBQ60_11850 [metI] + RBQ60_14795 [metQ]/RBQ60_09415 [metQ]/RBQ60_11845 [metQ] (relation type not given)
Nickel(2+) is linked to the complex of RBQ60_13245 [nikE] + RBQ60_09585 [nikD]/RBQ60_13240 [nikD] + RBQ60_13235 [nikC] + RBQ60_13230 [nikB] + nikA/RBQ60_09575 [nikA] (relation type not given)
Adenosine/Inosine/Uridine is linked to the complex of RBQ60_01300 [bmpA]/RBQ60_08280 [bmpA] + RBQ60_01285 [nupC]/RBQ60_08295 [nupC] + RBQ60_01295 [nupA]/RBQ60_08285 [nupA] + RBQ60_01290 [nupB]/RBQ60_08290 [nupB] (relation type not given)
Zinc cation is linked to the complex of RBQ60_08125 [znuC]/RBQ60_12820 [znuC] + RBQ60_08120 [znuB]/RBQ60_12815 [znuB] + RBQ60_08130 [znuA]/RBQ60_12825 [znuA] (relation type not given)
Methyl beta-D-galactoside is linked to the complex of RBQ60_14385 [mglA] + mglC + RBQ60_14390 [mglB] (relation type not given)
AI-2/D-Ribose/D-Xylose is linked to the complex of RBQ60_08835 [rbsA] + RBQ60_08830 [rbsC] + RBQ60_08840 [rbsB] (relation type not given)
Biotin is linked to RBQ60_02475 [bioY]/RBQ60_08205 [bioY] (relation type not given)
Biotin is linked to the complex of RBQ60_08575 [ecfT]/RBQ60_12245 [ecfT] + RBQ60_12255 [ecfA1] + RBQ60_02475 [bioY]/RBQ60_08205 [bioY] + RBQ60_12250 [ecfA2] (relation type not given)

Genes:
RBQ60_00465: ABC transporter substrate-binding protein [K15598]
RBQ60_00460: ABC transporter permease [K15599]
RBQ60_00455: ABC transporter ATP-binding protein [K15600]
RBQ60_14935: ABC transporter substrate-binding protein [K11069]
RBQ60_14930: ABC transporter permease [K11070]
RBQ60_14925: ABC transporter permease [K11071]
RBQ60_14920: ABC transporter ATP-binding protein [K11072; EC 7.6.2.11]
RBQ60_03900: glycine betaine ABC transporter substrate-binding protein [K05845]
RBQ60_03905: ABC transporter ATP-binding protein [K05847; EC 7.6.2.9]
RBQ60_01300: BMP family ABC transporter substrate-binding protein [K07335]
RBQ60_08280: BMP family ABC transporter substrate-binding protein [K07335]
RBQ60_01290: ABC transporter permease [K23535]
RBQ60_08290: ABC transporter permease [K23535]
RBQ60_01285: ABC transporter permease [K23536]
RBQ60_08295: ABC transporter permease [K23536]
RBQ60_01295: ABC transporter ATP-binding protein [K23537]
RBQ60_08285: ABC transporter ATP-binding protein [K23537]
RBQ60_08840: substrate-binding domain-containing protein [K10439]
RBQ60_08830: ABC transporter permease [K10440]
RBQ60_08835: sugar ABC transporter ATP-binding protein [K10441; EC 7.5.2.7]
RBQ60_14390: galactose ABC transporter substrate-binding protein [K10540]
mglC (RBQ60_14380): galactose/methyl galactoside ABC transporter permease MglC [K10541]
RBQ60_14385: ATP-binding cassette domain-containing protein [K10542; EC 7.5.2.11]
RBQ60_10555: substrate-binding domain-containing protein [K02040]
pstC (RBQ60_10550): phosphate ABC transporter permease subunit PstC [K02037]
pstA (RBQ60_10545): phosphate ABC transporter permease PstA [K02038]
pstB (RBQ60_10540): phosphate ABC transporter ATP-binding protein PstB [K02036; EC 7.3.2.1]
RBQ60_02780: transporter substrate-binding domain-containing protein [K10036]
RBQ60_02785: transporter substrate-binding domain-containing protein [K10036]
RBQ60_02790: transporter substrate-binding domain-containing protein [K10036]
RBQ60_02775: amino acid ABC transporter ATP-binding protein [K10038; EC 7.4.2.1]
RBQ60_09765: transporter substrate-binding domain-containing protein [K23059]
RBQ60_09760: amino acid ABC transporter permease [K17077]
RBQ60_14510: amino acid ABC transporter ATP-binding protein [K23060; EC 7.4.2.1]
RBQ60_09755: amino acid ABC transporter ATP-binding protein [K23060; EC 7.4.2.1]
RBQ60_00970: ABC transporter substrate-binding protein [K01999]
RBQ60_00965: branched-chain amino acid ABC transporter permease [K01997]
RBQ60_00960: branched-chain amino acid ABC transporter permease [K01998]
RBQ60_00955: ABC transporter ATP-binding protein [K01995]
RBQ60_00950: ABC transporter ATP-binding protein [K01996]
RBQ60_14795: MetQ/NlpA family ABC transporter substrate-binding protein [K02073]
RBQ60_09415: MetQ/NlpA family ABC transporter substrate-binding protein [K02073]
RBQ60_11845: MetQ/NlpA family ABC transporter substrate-binding protein [K02073]
RBQ60_14800: methionine ABC transporter permease [K02072]
RBQ60_09405: methionine ABC transporter permease [K02072]
RBQ60_11850: ABC transporter permease subunit [K02072]
RBQ60_14805: ATP-binding cassette domain-containing protein [K02071]
RBQ60_09410: ATP-binding cassette domain-containing protein [K02071]
RBQ60_11855: methionine ABC transporter ATP-binding protein [K02071]
RBQ60_09575: ABC transporter substrate-binding protein [K15584]
nikA (RBQ60_13225): nickel ABC transporter substrate-binding protein [K15584]
RBQ60_13230: ABC transporter permease [K15585]
RBQ60_13235: ABC transporter permease subunit [K15586]
RBQ60_09585: ABC transporter ATP-binding protein [K15587; EC 7.2.2.11]
RBQ60_13240: ABC transporter ATP-binding protein [K15587; EC 7.2.2.11]
RBQ60_13245: ABC transporter ATP-binding protein [K10824; EC 7.2.2.11]
RBQ60_08130: metal ABC transporter substrate-binding protein [K09815]
RBQ60_12825: metal ABC transporter substrate-binding protein [K09815]
RBQ60_08120: metal ABC transporter permease [K09816]
RBQ60_12815: metal ABC transporter permease [K09816]
RBQ60_08125: ABC transporter ATP-binding protein [K09817; EC 7.2.2.20]
RBQ60_12820: metal ABC transporter ATP-binding protein [K09817; EC 7.2.2.20]
RBQ60_02475: biotin transporter BioY [K03523]
RBQ60_08205: biotin transporter BioY [K03523]
RBQ60_08575: energy-coupling factor transporter transmembrane component T [K16785]
RBQ60_12245: energy-coupling factor transporter transmembrane component T [K16785]
RBQ60_12255: energy-coupling factor transporter ATPase [K16786; EC 7.-.-.-]
RBQ60_12250: energy-coupling factor transporter ATPase [K16787; EC 7.-.-.-]
ftsX (RBQ60_02030): permease-like cell division protein FtsX [K09811]
RBQ60_14210: ATP-binding cassette domain-containing protein [K09812]
ftsE (RBQ60_02025): cell division ATP-binding protein FtsE [K09812]
RBQ60_08060: ABC transporter ATP-binding protein [K14698; EC 7.-.-.-]
RBQ60_08565: ABC transporter ATP-binding protein [K14698; EC 7.-.-.-]
RBQ60_09605: ABC transporter ATP-binding protein [K14698; EC 7.-.-.-]
RBQ60_08560: ABC transporter ATP-binding protein [K14699; EC 7.-.-.-]
RBQ60_09610: ABC transporter ATP-binding protein [K14699; EC 7.-.-.-]
RBQ60_08345: ABC transporter ATP-binding protein [K18887]
RBQ60_08340: ABC transporter ATP-binding protein [K18888]
msr(D) (RBQ60_07405): ABC-F type ribosomal protection protein Msr(D) [K18231]
lsa(E) (RBQ60_06555): ABC-F type ribosomal protection protein Lsa(E) [K19350]
